L-serine biosynthesis in Micrococcus endophyticus

Class: Amino-acid biosynthesis. Proteins placed by automatic annotation (unreviewed entries).

Sub-pathway: L-serine from 3-phospho-D-glycerate
Step 1 of 3: phosphoglycerate dehydrogenase (EC 1.1.1.95); 2-oxoglutarate reductase (EC 1.1.1.399). Genes: HDA33_001005 (A0A7W9JJ65)
  (2R)-3-phosphoglycerate + NAD(+) = 3-phosphooxypyruvate + NADH + H(+) [RHEA:12641]
  (R)-2-hydroxyglutarate + NAD(+) = 2-oxoglutarate + NADH + H(+) [RHEA:49612]
Step 2 of 3: phosphoserine transaminase (EC 2.6.1.52). Genes: serC (HDA33_001504, A0A4Y8ZI97)
  O-phospho-L-serine + 2-oxoglutarate = 3-phosphooxypyruvate + L-glutamate [RHEA:14329]
  4-(phosphooxy)-L-threonine + 2-oxoglutarate = (R)-3-hydroxy-2-oxo-4-phosphooxybutanoate + L-glutamate [RHEA:16573]
Step 3 of 3: phosphoserine phosphatase (EC 3.1.3.3). Genes: HDA33_000713 (A0A7W9JI56)
  O-phospho-L-serine + H2O = L-serine + phosphate [RHEA:21208]
  O-phospho-D-serine + H2O = D-serine + phosphate [RHEA:24873]
